A KEGG organism pathway
Organism: Aeromicrobium wangtongii (Prokaryotes > Bacteria > Actinomycetota > Aeromicrobium)
Derived from the reference map by orthology, which does not show that the pathway is active here.

[Reactions]
* Thiamin monophosphate => Thiamin diphosphate. ATP + Thiamin monophosphate <=> ADP + Thiamin diphosphate (R00617, EC 2.7.4.16). Catalysed by thiamine-monophosphate kinase: NQV15_06040.
* Thiamin monophosphate => Thiamine. Thiamin monophosphate + H2O <=> Thiamine + Orthophosphate (R02135, EC 3.1.3.1, 3.1.3.100). Catalysed by alkaline phosphatase: NQV15_06330; ribosome biogenesis GTPase / thiamine phosphate phosphatase: rsgA (NQV15_13380).
* Thiamin diphosphate => Thiamin monophosphate. Thiamin diphosphate + H2O <=> Thiamin monophosphate + Orthophosphate (R00615, EC 3.6.1.-). Catalysed by ribosome biogenesis GTPase / thiamine phosphate phosphatase: rsgA.
* Thiamin diphosphate => Thiamin triphosphate. Thiamin diphosphate + ADP <=> Thiamin triphosphate + AMP (R11319, EC 2.7.4.3). Catalysed by adenylate kinase: NQV15_08785, NQV15_15020.
* D-Glyceraldehyde 3-phosphate + Pyruvate => 1-Deoxy-D-xylulose 5-phosphate. Pyruvate + D-Glyceraldehyde 3-phosphate <=> 1-Deoxy-D-xylulose 5-phosphate + CO2 (R05636, EC 2.2.1.7). Catalysed by 1-deoxy-D-xylulose-5-phosphate synthase: dxs (NQV15_08275).
* [Enzyme]-cysteine + L-Cysteine => [Enzyme]-S-sulfanylcysteine. [Enzyme]-cysteine + L-Cysteine <=> [Enzyme]-S-sulfanylcysteine + L-Alanine (R07460, EC 2.8.1.7). Catalysed by cysteine desulfurase: NQV15_12120, NQV15_12785.

Name of this pathway: Thiamine metabolism - Aeromicrobium wangtongii
KEGG pathway awn00730
Class: Metabolism > Metabolism of cofactors and vitamins
